A KEGG organism pathway
Organism: Ammodytes marinus (lesser sand-eel)
Projected from a reference pathway through KEGG orthologs, so not all of it need apply to this organism.
Only part of this genome's gene assignments is listed here.

Reactions:
  Cephalosporin C => (7R)-7-(5-Carboxy-5-oxopentanoyl)aminocephalosporinate. Cephalosporin C + H2O + Oxygen <=> (7R)-7-(5-Carboxy-5-oxopentanoyl)aminocephalosporinate + Ammonia + Hydrogen peroxide (R07400, EC 1.4.3.3). Catalysed by D-amino-acid oxidase: LOC307262043 (307262043).

This pathway is Penicillin and cephalosporin biosynthesis - Ammodytes marinus (lesser sand-eel).
KEGG pathway ammm00311
Class: Metabolism > Biosynthesis of other secondary metabolites

Penicillins (Penams) and cephalosporins (cephems) are beta-lactam antibiotics containing 6-aminopenicillanate (6-APA) and 7-aminocephalosporanate (7-ACA) nuclei, respectively. 6-APA and 7-ACA are key intermediates for a variety of semisynthetic penicillin and cephalosporin derivatives. Penicillins are produced only by fungi, while cephalosporins (including cephamycins) are produced by fungi and bacteria. Both antibiotics are synthesized from L-2-aminoadipate, L-cysteine and L-valine through a common pathway. It starts with the condensation of these three amino acids by the non-ribosomal peptide synthetase to form the tripeptide delta-(L-2-aminoadipyl)-L-cysteinyl-D-valine (ACV). The linear ACV tripeptide is then converted to bicyclic isopenicillin N by isopenicillin N synthase, in which the beta-lactam ring is formed. Isopenicillin N is the branch point of penicillin and cephalosporin pathways.
